One subsystem of EMBL GEMs Halomonas daqiaonensis CGMCC 1 9150, a genome-scale metabolic model of Halomonas daqiaonensis CGMCC 1 9150: 113 reactions and 38 genes.
The model file names no subsystems; reactions are grouped by the subsystem or pathway that their identifiers have in BiGG, VMH, KEGG or MetaCyc, so a group may be only a fragment of its pathway.

1. 3-oxoacyl-[acyl-carrier-protein] reductase (n-C4:0), EC 1.1.1.100
   Acetoacetyl-ACP + H+ + NADPH <-> (3R)-3-Hydroxyacyl-[acyl-carrier protein] + NADP+  (cytosol)
   Genes: WP_089710618.1 or WP_089712897.1 or WP_089713156.1

2. 3-hydroxyacyl-[acyl-carrier-protein] dehydratase (n-C4:0), EC 4.2.1.58
   (3R)-3-Hydroxyacyl-[acyl-carrier protein] -> But-2-enoyl-[acyl-carrier protein] + H2O  (cytosol)
   Genes: WP_040183089.1 or WP_089712768.1

3. Enoyl-[acyl-carrier-protein] reductase (NADPH) (n-C4:0), EC 2.3.1.86
   But-2-enoyl-[acyl-carrier protein] + H+ + NADPH -> Butyryl-ACP (n-C4:0ACP) + NADP+  (cytosol)

4. 3-oxoacyl-[acyl-carrier-protein] synthase (n-C6:0), EC 2.3.1.86
   Butyryl-ACP (n-C4:0ACP) + H+ + Malonyl-[acyl-carrier protein] -> 3-Oxohexanoyl-[acyl-carrier protein] + Acyl carrier protein + CO2  (cytosol)
   Genes: WP_089710622.1 or WP_089711372.1 or WP_089714364.1

5. 3-oxoacyl-[acyl-carrier-protein] reductase (n-C6:0), EC 2.3.1.86
   3-Oxohexanoyl-[acyl-carrier protein] + H+ + NADPH <-> (R)-3-Hydroxyhexanoyl-[acyl-carrier protein] + NADP+  (cytosol)
   Genes: WP_089710618.1 or WP_089712897.1 or WP_089713156.1

6. 3-hydroxyacyl-[acyl-carrier-protein] dehydratase (n-C6:0), EC 4.2.1.59
   (R)-3-Hydroxyhexanoyl-[acyl-carrier protein] -> H2O + Trans-Hex-2-enoyl-[acyl-carrier protein]  (cytosol)
   Genes: WP_040183089.1 or WP_089712768.1

7. Enoyl-[acyl-carrier-protein] reductase (NADH) (n-C6:0), EC 2.3.1.-
   H+ + NADH + Trans-Hex-2-enoyl-[acyl-carrier protein] -> Hexanoyl-ACP (n-C6:0ACP) + NAD+  (cytosol)

8. 3-oxoacyl-[acyl-carrier-protein] synthase (n-C8:0), EC 2.3.1.86
   H+ + Hexanoyl-ACP (n-C6:0ACP) + Malonyl-[acyl-carrier protein] -> 3-Oxooctanoyl-[acyl-carrier protein] + Acyl carrier protein + CO2  (cytosol)
   Genes: WP_089710622.1 or WP_089711372.1 or WP_089714364.1

9. 3-oxoacyl-[acyl-carrier-protein] reductase (n-C8:0), EC 2.3.1.86
   3-Oxooctanoyl-[acyl-carrier protein] + H+ + NADPH <-> (R)-3-Hydroxyoctanoyl-[acyl-carrier protein] + NADP+  (cytosol)
   Genes: WP_089710618.1 or WP_089712897.1 or WP_089713156.1

10. 3-hydroxyacyl-[acyl-carrier-protein] dehydratase (n-C8:0), EC 4.2.1.59
   (R)-3-Hydroxyoctanoyl-[acyl-carrier protein] -> H2O + Trans-Oct-2-enoyl-[acyl-carrier protein]  (cytosol)
   Genes: WP_040183089.1 or WP_089712768.1

11. Enoyl-[acyl-carrier-protein] reductase (NADH) (n-C8:0), EC 2.3.1.-
   H+ + NADH + Trans-Oct-2-enoyl-[acyl-carrier protein] -> NAD+ + Octanoyl-ACP (n-C8:0ACP)  (cytosol)

12. 3-oxoacyl-[acyl-carrier-protein] synthase (n-C10:0), EC 2.3.1.86
   H+ + Malonyl-[acyl-carrier protein] + Octanoyl-ACP (n-C8:0ACP) -> 3-Oxodecanoyl-[acyl-carrier protein] + Acyl carrier protein + CO2  (cytosol)
   Genes: WP_089710622.1 or WP_089711372.1 or WP_089714364.1

13. 3-oxoacyl-[acyl-carrier-protein] reductase (n-C10:0), EC 2.3.1.86
   3-Oxodecanoyl-[acyl-carrier protein] + H+ + NADPH <-> (R)-3-Hydroxydecanoyl-[acyl-carrier protein] + NADP+  (cytosol)
   Genes: WP_089710618.1 or WP_089712897.1 or WP_089713156.1

14. 3-hydroxyacyl-[acyl-carrier-protein] dehydratase (n-C10:0), EC 4.2.1.59
   (R)-3-Hydroxydecanoyl-[acyl-carrier protein] -> H2O + Trans-Dec-2-enoyl-[acyl-carrier protein]  (cytosol)
   Genes: WP_040183089.1 or WP_089712768.1

15. Trans-2-decenoyl-ACP isomerase
   Trans-Dec-2-enoyl-[acyl-carrier protein] <-> Cis-dec-3-enoyl-[acyl-carrier protein] (n-C10:1)  (cytosol)
   Genes: WP_040183089.1

16. 3-oxoacyl-[acyl-carrier-protein] synthase (n-C12:1), EC 2.3.1.41
   Cis-dec-3-enoyl-[acyl-carrier protein] (n-C10:1) + H+ + Malonyl-[acyl-carrier protein] -> 3-oxo-cis-dodec-5-enoyl-[acyl-carrier protein] + Acyl carrier protein + CO2  (cytosol)
   Genes: WP_089711372.1 or WP_089714364.1

17. 3-oxoacyl-[acyl-carrier-protein] reductase (n-C12:1), EC 1.1.1.100
   3-oxo-cis-dodec-5-enoyl-[acyl-carrier protein] + H+ + NADPH -> (R)-3-hydroxy-cis-dodec-5-enoyl-[acyl-carrier protein] + NADP+  (cytosol)
   Genes: WP_089710618.1 or WP_089712897.1 or WP_089713156.1

18. 3-hydroxyacyl-[acyl-carrier-protein] dehydratase (n-C12:1), EC 4.2.1.61
   (R)-3-hydroxy-cis-dodec-5-enoyl-[acyl-carrier protein] -> H2O + Trans-3-cis-5-dodecenoyl-[acyl-carrier protein]  (cytosol)
   Genes: WP_040183089.1 or WP_089712768.1

19. Enoyl-[acyl-carrier-protein] reductase (NADPH) (n-C12:1), EC 1.3.1.10
   H+ + NADPH + Trans-3-cis-5-dodecenoyl-[acyl-carrier protein] -> Cis-dodec-5-enoyl-[acyl-carrier protein] (n-C12:1) + NADP+  (cytosol)

20. 3-oxoacyl-[acyl-carrier-protein] synthase (n-C14:1), EC 2.3.1.41
   Cis-dodec-5-enoyl-[acyl-carrier protein] (n-C12:1) + H+ + Malonyl-[acyl-carrier protein] -> 3-oxo-cis-myristol-7-eoyl-[acyl-carrier protein] + Acyl carrier protein + CO2  (cytosol)
   Genes: WP_089711372.1 or WP_089714364.1

21. 3-oxoacyl-[acyl-carrier-protein] reductase (n-C14:1), EC 1.1.1.100
   3-oxo-cis-myristol-7-eoyl-[acyl-carrier protein] + H+ + NADPH -> (R)-3-hydroxy-cis-myristol-7-eoyl-[acyl-carrier protein] + NADP+  (cytosol)
   Genes: WP_089710618.1 or WP_089712897.1 or WP_089713156.1

22. 3-hydroxyacyl-[acyl-carrier-protein] dehydratase (n-C14:1), EC 4.2.1.61
   (R)-3-hydroxy-cis-myristol-7-eoyl-[acyl-carrier protein] -> H2O + Trans-3-cis-7-myristoleoyl-[acyl-carrier protein]  (cytosol)
   Genes: WP_040183089.1 or WP_089712768.1

23. Enoyl-[acyl-carrier-protein] reductase (NADPH) (n-C14:1), EC 1.3.1.10
   H+ + NADPH + Trans-3-cis-7-myristoleoyl-[acyl-carrier protein] -> NADP+ + Cis-tetradec-7-enoyl-[acyl-carrier protein] (n-C14:1)  (cytosol)

24. 3-oxoacyl-[acyl-carrier-protein] synthase (n-C16:1), EC 2.3.1.41
   H+ + Malonyl-[acyl-carrier protein] + Cis-tetradec-7-enoyl-[acyl-carrier protein] (n-C14:1) -> 3-oxo-cis-palm-9-eoyl-[acyl-carrier protein] + Acyl carrier protein + CO2  (cytosol)
   Genes: WP_089711372.1 or WP_089714364.1

25. 3-oxoacyl-[acyl-carrier-protein] reductase (n-C16:1), EC 1.1.1.100
   3-oxo-cis-palm-9-eoyl-[acyl-carrier protein] + H+ + NADPH -> (R)-3-hydroxy-cis-palm-9-eoyl-[acyl-carrier protein] + NADP+  (cytosol)
   Genes: WP_089710618.1 or WP_089712897.1 or WP_089713156.1

26. 3-hydroxyacyl-[acyl-carrier-protein] dehydratase (n-C16:1), EC 4.2.1.61
   (R)-3-hydroxy-cis-palm-9-eoyl-[acyl-carrier protein] -> H2O + Trans-3-cis-9-palmitoleoyl-[acyl-carrier protein]  (cytosol)
   Genes: WP_040183089.1 or WP_089712768.1

27. Enoyl-[acyl-carrier-protein] reductase (NADPH) (n-C16:1), EC 1.3.1.10
   H+ + NADPH + Trans-3-cis-9-palmitoleoyl-[acyl-carrier protein] -> Cis-hexadec-9-enoyl-[acyl-carrier protein] (n-C16:1) + NADP+  (cytosol)

28. 3-oxoacyl-[acyl-carrier-protein] synthase (n-C18:1), EC 2.3.1.179
   H+ + Cis-hexadec-9-enoyl-[acyl-carrier protein] (n-C16:1) + Malonyl-[acyl-carrier protein] -> 3-oxo-cis-vacc-11-enoyl-[acyl-carrier protein] + Acyl carrier protein + CO2  (cytosol)
   Genes: WP_089710622.1 or WP_089711372.1 or WP_089714364.1

29. 3-oxoacyl-[acyl-carrier-protein] reductase (n-C18:1), EC 1.1.1.100
   3-oxo-cis-vacc-11-enoyl-[acyl-carrier protein] + H+ + NADPH -> (R)-3-hydroxy-cis-vacc-11-enoyl-[acyl-carrier protein] + NADP+  (cytosol)
   Genes: WP_089710618.1 or WP_089712897.1 or WP_089713156.1

30. 3-hydroxyacyl-[acyl-carrier-protein] dehydratase (n-C18:1), EC 4.2.1.61
   (R)-3-hydroxy-cis-vacc-11-enoyl-[acyl-carrier protein] -> H2O + Trans-3-cis-11-vacceoyl-[acyl-carrier protein]  (cytosol)
   Genes: WP_040183089.1 or WP_089712768.1

31. Enoyl-[acyl-carrier-protein] reductase (NADH) (n-C18:1), EC 1.3.1.9
   H+ + NADH + Trans-3-cis-11-vacceoyl-[acyl-carrier protein] -> NAD+ + Cis-octadec-11-enoyl-[acyl-carrier protein] (n-C18:1)  (cytosol)

32. Acyl-[acyl-carrier-protein] synthetase (n-C14:0), EC 6.2.1.20
   Acyl carrier protein + ATP + Tetradecanoate (n-C14:0) -> AMP + Myristoyl-ACP (n-C14:0ACP) + Diphosphate  (cytosol)
   Genes: WP_089712878.1

33. 3-oxoacyl-[acyl-carrier-protein] synthase (n-C16:0), EC 2.3.1.86
   H+ + Malonyl-[acyl-carrier protein] + Myristoyl-ACP (n-C14:0ACP) -> 3-Oxohexadecanoyl-[acyl-carrier protein] + Acyl carrier protein + CO2  (cytosol)
   Genes: WP_089710622.1 or WP_089711372.1 or WP_089714364.1

34. 3-oxoacyl-[acyl-carrier-protein] reductase (n-C16:0), EC 2.3.1.86
   3-Oxohexadecanoyl-[acyl-carrier protein] + H+ + NADPH <-> R-3-hydroxypalmitoyl-[acyl-carrier protein] + NADP+  (cytosol)
   Genes: WP_089710618.1 or WP_089712897.1 or WP_089713156.1

35. 3-hydroxyacyl-[acyl-carrier-protein] dehydratase (n-C16:0), EC 4.2.1.59
   R-3-hydroxypalmitoyl-[acyl-carrier protein] -> H2O + Trans-Hexadec-2-enoyl-[acyl-carrier protein]  (cytosol)
   Genes: WP_040183089.1 or WP_089712768.1

36. Enoyl-[acyl-carrier-protein] reductase (NADPH) (n-C16:0), EC 1.3.1.10
   H+ + NADPH + Trans-Hexadec-2-enoyl-[acyl-carrier protein] -> NADP+ + Palmitoyl-ACP (n-C16:0ACP)  (cytosol)

37. 3-oxoacyl-[acyl-carrier-protein] synthase (n-C18:0), EC 2.3.1.41
   H+ + Malonyl-[acyl-carrier protein] + Palmitoyl-ACP (n-C16:0ACP) -> 3-Oxooctadecanoyl-[acyl-carrier protein] + Acyl carrier protein + CO2  (cytosol)
   Genes: WP_089710622.1 or WP_089711372.1 or WP_089714364.1

38. 3-oxoacyl-[acyl-carrier-protein] reductase (n-C18:0), EC 1.1.1.100
   3-Oxooctadecanoyl-[acyl-carrier protein] + H+ + NADPH <-> (R)-3-Hydroxyoctadecanoyl-[acyl-carrier protein] + NADP+  (cytosol)
   Genes: WP_089710618.1 or WP_089712897.1 or WP_089713156.1

39. 3-hydroxyacyl-[acyl-carrier-protein] dehydratase (n-C18:0), EC 4.2.1.61
   (R)-3-Hydroxyoctadecanoyl-[acyl-carrier protein] -> H2O + Trans-octadec-2-enoyl-[acyl-carrier protein]  (cytosol)
   Genes: WP_040183089.1 or WP_089712768.1

40. Enoyl-[acyl-carrier-protein] reductase (NADPH) (n-C18:0), EC 1.3.1.10
   H+ + NADPH + Trans-octadec-2-enoyl-[acyl-carrier protein] -> NADP+ + Octadecanoyl-ACP (n-C18:0ACP)  (cytosol)

41. Acyl-[acyl-carrier-protein] synthetase  (n-C14:1), EC 6.2.1.20
   Acyl carrier protein + ATP + Tetradecenoate (n-C14:1) -> AMP + Diphosphate + Cis-tetradec-7-enoyl-[acyl-carrier protein] (n-C14:1)  (cytosol)
   Genes: WP_089712878.1

42. Fatty-acyl-ACP hydrolase, EC 3.1.2.14
   H2O + Cis-tetradec-7-enoyl-[acyl-carrier protein] (n-C14:1) -> Acyl carrier protein + H+ + Tetradecenoate (n-C14:1)  (cytosol)
   Genes: WP_089709625.1

43. Acyl-[acyl-carrier-protein] synthetase  (n-C16:0), EC 6.2.1.20
   Acyl carrier protein + ATP + Hexadecanoate (n-C16:0) -> AMP + Palmitoyl-ACP (n-C16:0ACP) + Diphosphate  (cytosol)
   Genes: WP_089712878.1

44. Fatty-acyl-ACP hydrolase, EC 3.1.2.14
   H2O + Palmitoyl-ACP (n-C16:0ACP) -> Acyl carrier protein + H+ + Hexadecanoate (n-C16:0)  (cytosol)
   Genes: WP_089709625.1

45. Acyl-[acyl-carrier-protein] synthetase  (n-C16:1)
   Acyl carrier protein + ATP + Hexadecenoate (n-C16:1) -> AMP + Cis-hexadec-9-enoyl-[acyl-carrier protein] (n-C16:1) + Diphosphate  (cytosol)
   Genes: WP_089712878.1

46. Fatty-acyl-ACP hydrolase, EC 3.1.2.14
   H2O + Cis-hexadec-9-enoyl-[acyl-carrier protein] (n-C16:1) -> Acyl carrier protein + H+ + Hexadecenoate (n-C16:1)  (cytosol)
   Genes: WP_089709625.1

47. Acyl-[acyl-carrier-protein] synthetase  (n-C18:1)
   Acyl carrier protein + ATP + Octadecenoate (n-C18:1) -> AMP + Cis-octadec-11-enoyl-[acyl-carrier protein] (n-C18:1) + Diphosphate  (cytosol)
   Genes: WP_089712878.1

48. Acyl-[acyl-carrier-protein] synthetase  (n-C18:0), EC 6.2.1.20
   Acyl carrier protein + ATP + Octadecanoate (n-C18:0) -> AMP + Octadecanoyl-ACP (n-C18:0ACP) + Diphosphate  (cytosol)
   Genes: WP_089712878.1

49. Acyl-[acyl-carrier-protein] synthetase  (n-C12:0), EC 6.2.1.
   Acyl carrier protein + ATP + Dodecanoate (n-C12:0) -> AMP + Dodecanoyl-ACP (n-C12:0ACP) + Diphosphate  (cytosol)
   Genes: WP_089712878.1

50. 3-oxoacyl-[acyl-carrier-protein] synthase (n-C14:0), EC 2.3.1.86
   Dodecanoyl-ACP (n-C12:0ACP) + H+ + Malonyl-[acyl-carrier protein] -> 3-Oxotetradecanoyl-[acyl-carrier protein] + Acyl carrier protein + CO2  (cytosol)
   Genes: WP_089710622.1 or WP_089711372.1 or WP_089714364.1

51. 3-oxoacyl-[acyl-carrier-protein] reductase (n-C14:0), EC 2.3.1.86
   3-Oxotetradecanoyl-[acyl-carrier protein] + H+ + NADPH <-> (R)-3-Hydroxytetradecanoyl-[acyl-carrier protein] + NADP+  (cytosol)
   Genes: WP_089710618.1 or WP_089712897.1 or WP_089713156.1

52. 3-hydroxyacyl-[acyl-carrier-protein] dehydratase (n-C14:0), EC 4.2.1.59
   (R)-3-Hydroxytetradecanoyl-[acyl-carrier protein] -> H2O + Trans-Tetradec-2-enoyl-[acyl-carrier protein]  (cytosol)
   Genes: WP_040183089.1 or WP_089712768.1

53. Enoyl-[acyl-carrier-protein] reductase (NADH) (n-C14:0), EC 2.3.1.-
   H+ + NADH + Trans-Tetradec-2-enoyl-[acyl-carrier protein] -> Myristoyl-ACP (n-C14:0ACP) + NAD+  (cytosol)

54. Fatty-acyl-ACP hydrolase, EC 3.1.2.14
   H2O + Myristoyl-ACP (n-C14:0ACP) -> Acyl carrier protein + H+ + Tetradecanoate (n-C14:0)  (cytosol)
   Genes: WP_089709625.1

55. Acyl-[acyl-carrier-protein] synthetase  (n-C10:0), EC 6.2.1.20
   Acyl carrier protein + ATP + Decanoate (n-C10:0) -> AMP + Decanoyl-ACP (n-C10:0ACP) + Diphosphate  (cytosol)
   Genes: WP_089712878.1

56. 3-oxoacyl-[acyl-carrier-protein] synthase (n-C12:0), EC 2.3.1.86
   Decanoyl-ACP (n-C10:0ACP) + H+ + Malonyl-[acyl-carrier protein] -> 3-Oxododecanoyl-[acyl-carrier protein] + Acyl carrier protein + CO2  (cytosol)
   Genes: WP_089710622.1 or WP_089711372.1 or WP_089714364.1

57. 3-oxoacyl-[acyl-carrier-protein] reductase (n-C12:0), EC 2.3.1.86
   3-Oxododecanoyl-[acyl-carrier protein] + H+ + NADPH <-> (R)-3-Hydroxydodecanoyl-[acyl-carrier protein] + NADP+  (cytosol)
   Genes: WP_089710618.1 or WP_089712897.1 or WP_089713156.1

58. 3-hydroxyacyl-[acyl-carrier-protein] dehydratase (n-C12:0), EC 4.2.1.59
   (R)-3-Hydroxydodecanoyl-[acyl-carrier protein] -> H2O + Trans-Dodec-2-enoyl-[acyl-carrier protein]  (cytosol)
   Genes: WP_040183089.1 or WP_089712768.1

59. Enoyl-[acyl-carrier-protein] reductase (NADPH) (n-C12:0), EC 2.3.1.86
   H+ + NADPH + Trans-Dodec-2-enoyl-[acyl-carrier protein] -> Dodecanoyl-ACP (n-C12:0ACP) + NADP+  (cytosol)

60. Fatty-acyl-ACP hydrolase, EC 3.1.2.21
   Dodecanoyl-ACP (n-C12:0ACP) + H2O -> Acyl carrier protein + Dodecanoate (n-C12:0) + H+  (cytosol)
   Genes: WP_089709625.1

61. Acyl-[acyl-carrier-protein] synthetase  (n-C8:0), EC 6.2.1.
   Acyl carrier protein + ATP + Octanoate (n-C8:0) -> AMP + Octanoyl-ACP (n-C8:0ACP) + Diphosphate  (cytosol)
   Genes: WP_089712878.1

62. Fatty-acyl-ACP hydrolase, EC 3.1.2.21
   H2O + Octanoyl-ACP (n-C8:0ACP) -> Acyl carrier protein + H+ + Octanoate (n-C8:0)  (cytosol)
   Genes: WP_089709625.1

63. Fatty-acyl-ACP hydrolase, EC 3.1.2.21
   Decanoyl-ACP (n-C10:0ACP) + H2O -> Acyl carrier protein + Decanoate (n-C10:0) + H+  (cytosol)
   Genes: WP_089709625.1

64. D-alanine-D-alanine ligase (reversible), EC 6.3.2.4
   2 D-Alanine + ATP <-> ADP + D-Alanyl-D-alanine + H+ + Phosphate  (cytosol)
   Genes: WP_089710559.1 or WP_089715867.1

65. UDP-N-acetylmuramoyl-L-alanyl-D-glutamyl-meso-2,6-diaminopimeloyl-D-alanyl-D-alanine synthetase, EC 6.3.2.10
   D-Alanyl-D-alanine + ATP + UDP-N-acetylmuramoyl-L-alanyl-D-gamma-glutamyl-meso-2,6-diaminopimelate -> ADP + H+ + Phosphate + UDP-N-acetylmuramoyl-L-alanyl-D-glutamyl-meso-2,6-diaminopimeloyl-D-alanyl-D-alanine  (cytosol)
   Genes: WP_089710547.1

66. Phospho-N-acetylmuramoyl-pentapeptide-transferase (meso-2,6-diaminopimelate), EC 2.7.8.13
   Undecaprenyl phosphate + UDP-N-acetylmuramoyl-L-alanyl-D-glutamyl-meso-2,6-diaminopimeloyl-D-alanyl-D-alanine -> Undecaprenyl-diphospho-N-acetylmuramoyl-L-alanyl-D-glutamyl-meso-2,6-diaminopimeloyl-D-alanyl-D-alanine + UMP  (cytosol)
   Genes: WP_089710549.1

67. UDP-N-acetylglucosamine-N-acetylmuramyl-(pentapeptide)pyrophosphoryl-undecaprenol N-acetylglucosamine transferase, EC 2.4.1.227
   UDP-N-acetyl-D-glucosamine + Undecaprenyl-diphospho-N-acetylmuramoyl-L-alanyl-D-glutamyl-meso-2,6-diaminopimeloyl-D-alanyl-D-alanine -> H+ + Undecaprenyl-diphospho-N-acetylmuramoyl-(N-acetylglucosamine)-L-ala-D-glu-meso-2,6-diaminopimeloyl-D-ala-D-ala + UDP  (cytosol)
   Genes: WP_089710557.1

68. Fatty-acid-CoA ligase (decanoate transport via vectoral Co-A coupling)
   ATP [cytosol] + CoA [cytosol] + Decanoate (n-C10:0) [periplasm] + H+ [periplasm] -> AMP [cytosol] + Decanoyl-CoA (n-C10:0CoA) [cytosol] + H+ [cytosol] + Diphosphate [cytosol]
   Genes: WP_089709831.1 or WP_089711333.1 or WP_089711375.1 or WP_089714491.1

69. Fatty-acid-CoA thioesterase (decanoate), EC 3.1.2.2
   Decanoyl-CoA (n-C10:0CoA) + H2O -> CoA + Decanoate (n-C10:0) + H+  (cytosol)
   Genes: WP_089712072.1

70. Fatty-acid-CoA ligase (dodecanoate transport via vectoral Co-A coupling)
   ATP [cytosol] + CoA [cytosol] + Dodecanoate (n-C12:0) [periplasm] + H+ [periplasm] -> AMP [cytosol] + Dodecanoyl-CoA (n-C12:0CoA) [cytosol] + H+ [cytosol] + Diphosphate [cytosol]
   Genes: WP_089709831.1 or WP_089711333.1 or WP_089711375.1 or WP_089714491.1

71. Fatty-acid-CoA thioesterase (dodecanoate), EC 3.1.2.2
   Dodecanoyl-CoA (n-C12:0CoA) + H2O -> CoA + Dodecanoate (n-C12:0) + H+  (cytosol)
   Genes: WP_089712072.1

72. Fatty-acid-CoA ligase (tetradecanoate transport via vectoral Co-A coupling)
   ATP [cytosol] + CoA [cytosol] + H+ [periplasm] + Tetradecanoate (n-C14:0) [periplasm] -> AMP [cytosol] + H+ [cytosol] + Diphosphate [cytosol] + Tetradecanoyl-CoA (n-C14:0CoA) [cytosol]
   Genes: WP_089709831.1 or WP_089711333.1 or WP_089711375.1 or WP_089714491.1

73. Fatty-acid-CoA thioesterase (tetradecanoate), EC 3.1.2.2
   H2O + Tetradecanoyl-CoA (n-C14:0CoA) -> CoA + H+ + Tetradecanoate (n-C14:0)  (cytosol)
   Genes: WP_089712072.1 or WP_089713536.1

74. Fatty-acid-CoA ligase (tetradecenoate transport via vectoral Co-A coupling)
   ATP [cytosol] + CoA [cytosol] + H+ [periplasm] + Tetradecenoate (n-C14:1) [periplasm] -> AMP [cytosol] + H+ [cytosol] + Diphosphate [cytosol] + Tetradecenoyl-CoA (n-C14:1CoA) [cytosol]
   Genes: WP_089709831.1 or WP_089711375.1 or WP_089714491.1

75. Fatty-acid-CoA thioesterase (tetradecenoate)
   H2O + Tetradecenoyl-CoA (n-C14:1CoA) -> CoA + H+ + Tetradecenoate (n-C14:1)  (cytosol)
   Genes: WP_089712072.1

76. Fatty-acid-CoA ligase (hexadecanoate transport via vectoral Co-A coupling)
   ATP [cytosol] + CoA [cytosol] + H+ [periplasm] + Hexadecanoate (n-C16:0) [periplasm] -> AMP [cytosol] + H+ [cytosol] + Palmitoyl-CoA (n-C16:0CoA) [cytosol] + Diphosphate [cytosol]
   Genes: WP_089709831.1 or WP_089711333.1 or WP_089711375.1 or WP_089714491.1

77. Fatty-acid-CoA thioesterase (hexadecanoate), EC 3.1.2.22
   H2O + Palmitoyl-CoA (n-C16:0CoA) -> CoA + H+ + Hexadecanoate (n-C16:0)  (cytosol)
   Genes: WP_089712072.1 or WP_089713536.1

78. Fatty-acid-CoA ligase (hexadecenoate transport via vectoral Co-A coupling)
   ATP [cytosol] + CoA [cytosol] + H+ [periplasm] + Hexadecenoate (n-C16:1) [periplasm] -> AMP [cytosol] + H+ [cytosol] + Hexadecenoyl-CoA (n-C16:1CoA) [cytosol] + Diphosphate [cytosol]
   Genes: WP_089709831.1 or WP_089711375.1 or WP_089714491.1

79. Fatty-acid-CoA thioesterase (hexadecenoate)
   H2O + Hexadecenoyl-CoA (n-C16:1CoA) -> CoA + H+ + Hexadecenoate (n-C16:1)  (cytosol)
   Genes: WP_089712072.1 or WP_089713536.1

80. Fatty-acid-CoA ligase (octadecanoate transport via vectoral Co-A coupling)
   ATP [cytosol] + CoA [cytosol] + H+ [periplasm] + Octadecanoate (n-C18:0) [periplasm] -> AMP [cytosol] + H+ [cytosol] + Diphosphate [cytosol] + Stearoyl-CoA (n-C18:0CoA) [cytosol]
   Genes: WP_089709831.1 or WP_089711375.1 or WP_089714491.1

81. Fatty-acid-CoA thioesterase (octadecanoate), EC 3.1.2.2
   H2O + Stearoyl-CoA (n-C18:0CoA) -> CoA + H+ + Octadecanoate (n-C18:0)  (cytosol)
   Genes: WP_089712072.1

82. Fatty-acid-CoA ligase (octadecenoate transport via vectoral Co-A coupling)
   ATP [cytosol] + CoA [cytosol] + H+ [periplasm] + Octadecenoate (n-C18:1) [periplasm] -> AMP [cytosol] + H+ [cytosol] + Octadecenoyl-CoA (n-C18:1CoA) [cytosol] + Diphosphate [cytosol]
   Genes: WP_089709831.1 or WP_089711375.1 or WP_089714491.1

83. Fatty-acid-CoA thioesterase (octadecenoate)
   H2O + Octadecenoyl-CoA (n-C18:1CoA) -> CoA + H+ + Octadecenoate (n-C18:1)  (cytosol)
   Genes: WP_089712072.1

84. Fatty-acid-CoA ligase (hexanoate transport via vectoral Co-A coupling)
   ATP [cytosol] + CoA [cytosol] + H+ [periplasm] + Hexanoate (n-C6:0) [periplasm] -> AMP [cytosol] + H+ [cytosol] + Hexanoyl-CoA (n-C6:0CoA) [cytosol] + Diphosphate [cytosol]
   Genes: WP_089709831.1 or WP_089711333.1 or WP_089711375.1 or WP_089714491.1

85. Fatty-acid-CoA thioesterase (hexanoate)
   H2O + Hexanoyl-CoA (n-C6:0CoA) -> CoA + H+ + Hexanoate (n-C6:0)  (cytosol)
   Genes: WP_089712072.1

86. Fatty-acid-CoA ligase (octanoate transport via vectoral Co-A coupling)
   ATP [cytosol] + CoA [cytosol] + H+ [periplasm] + Octanoate (n-C8:0) [periplasm] -> AMP [cytosol] + H+ [cytosol] + Octanoyl-CoA (n-C8:0CoA) [cytosol] + Diphosphate [cytosol]
   Genes: WP_089709831.1 or WP_089711333.1 or WP_089711375.1 or WP_089714491.1

87. Fatty-acid-CoA thioesterase (octanoate)
   H2O + Octanoyl-CoA (n-C8:0CoA) -> CoA + H+ + Octanoate (n-C8:0)  (cytosol)
   Genes: WP_089712072.1

88. Glucosamine-1-phosphate N-acetyltransferase, EC 2.3.1.157
   Acetyl-CoA + D-Glucosamine 1-phosphate -> N-Acetyl-D-glucosamine 1-phosphate + CoA + H+  (cytosol)
   Genes: WP_089712498.1

89. UDP-N-acetylglucosamine diphosphorylase, EC 2.7.7.23
   N-Acetyl-D-glucosamine 1-phosphate + H+ + UTP -> Diphosphate + UDP-N-acetyl-D-glucosamine  (cytosol)
   Genes: WP_089712498.1

90. UDP-N-acetylglucosamine 1-carboxyvinyltransferase, EC 2.5.1.7
   Phosphoenolpyruvate + UDP-N-acetyl-D-glucosamine -> Phosphate + UDP-N-acetyl-3-O-(1-carboxyvinyl)-D-glucosamine  (cytosol)
   Genes: WP_089710501.1

91. UDP-N-acetylenolpyruvoylglucosamine reductase, EC 1.3.1.98
   H+ + NADPH + UDP-N-acetyl-3-O-(1-carboxyvinyl)-D-glucosamine -> NADP+ + UDP-N-acetylmuramate  (cytosol)
   Genes: WP_089710597.1

92. UDP-N-acetylmuramoyl-L-alanine synthetase, EC 6.3.2.8
   L-Alanine + ATP + UDP-N-acetylmuramate -> ADP + H+ + Phosphate + UDP-N-acetylmuramoyl-L-alanine  (cytosol)
   Genes: WP_089710773.1

93. UDP-N-acetylmuramoyl-L-alanyl-D-glutamate synthetase, EC 6.3.2.9
   ATP + D-Glutamate + UDP-N-acetylmuramoyl-L-alanine -> ADP + H+ + Phosphate + UDP-N-acetylmuramoyl-L-alanyl-D-glutamate  (cytosol)
   Genes: WP_089710552.1

94. UDP-N-acetylmuramoyl-L-alanyl-D-glutamyl-meso-2,6-diaminopimelate synthetase, EC 6.3.2.13
   Meso-2,6-Diaminoheptanedioate + ATP + UDP-N-acetylmuramoyl-L-alanyl-D-glutamate -> ADP + H+ + Phosphate + UDP-N-acetylmuramoyl-L-alanyl-D-gamma-glutamyl-meso-2,6-diaminopimelate  (cytosol)
   Genes: WP_089710545.1

95. UTP-glucose-1-phosphate uridylyltransferase (irreversible), EC 2.7.7.9
   D-Glucose 1-phosphate + H+ + UTP -> Diphosphate + UDPglucose  (cytosol)
   Genes: WP_089709704.1

96. UDPglucose 6-dehydrogenase, EC 1.1.1.22
   H2O + 2 NAD+ + UDPglucose -> 3 H+ + 2 NADH + UDP-D-glucuronate  (cytosol)
   Genes: WP_089715614.1

97. Glutamine-fructose-6-phosphate transaminase, EC 2.6.1.16
   D-Fructose 6-phosphate + L-Glutamine -> D-Glucosamine 6-phosphate + L-Glutamate  (cytosol)
   Genes: WP_089712500.1

98. Phosphoglucosamine mutase, EC 5.4.2.10
   D-Glucosamine 1-phosphate <-> D-Glucosamine 6-phosphate  (cytosol)
   Genes: WP_089715240.1

99. Glutamate racemase, EC 5.1.1.3
   D-Glutamate <-> L-Glutamate  (cytosol)
   Genes: WP_089711468.1

100. Murein D,D-carboxypeptidase (murein5px4p) (periplasm), EC 3.4.16.4
   H2O + Two disacharide linked murein units, pentapeptide crosslinked tetrapeptide (A2pm->D-ala) (middle of chain) -> D-Alanine + Two disacharide linked murein units, tetrapeptide corsslinked tetrapeptide (A2pm->D-ala) (middle of chain)  (extracellular space)
   Genes: WP_089711031.1

101. Murein D,D-carboxypeptidase (murein5px4px4p) (periplasm), EC 3.4.16.4
   H2O + Three disacharide linked murein units (pentapeptide crosslinked tetrapeptide (A2pm->D-ala) tetrapeptide corsslinked tetrapeptide (A2pm->D-ala)) (middle of chain) -> D-Alanine + Three disacharide linked murein units (tetrapeptide crosslinked tetrapeptide (A2pm->D-ala) & tetrapeptide corsslinked tetrapeptide (A2pm->D-ala)) (middle of chain)  (extracellular space)
   Genes: WP_089711031.1

102. Murein D,D-carboxypeptidase (murein5p5p) (periplasm), EC 3.4.16.4
   H2O + Two linked disacharide pentapeptide murein units (uncrosslinked, middle of chain) -> D-Alanine + Two linked disacharide pentapeptide and tetrapeptide murein units (uncrosslinked, middle of chain)  (extracellular space)
   Genes: WP_089711031.1

103. Murein D,D-carboxypeptidase (murein5p4p) (periplasm), EC 3.4.16.4
   H2O + Two linked disacharide pentapeptide and tetrapeptide murein units (uncrosslinked, middle of chain) -> D-Alanine + Two linked disacharide tetrapeptide murein units (uncrosslinked, middle of chain)  (extracellular space)
   Genes: WP_089711031.1

104. Murein D,D-carboxypeptidase (murein5p3p) (periplasm), EC 3.4.16.4
   H2O + Two linked disacharide pentapeptide and tripeptide murein units (uncrosslinked, middle of chain) -> D-Alanine + Two linked disacharide tetrapeptide and tripeptide murein units (uncrosslinked, middle of chain)  (extracellular space)
   Genes: WP_089711031.1

105. Myo-inositol 1-phosphatase, EC 3.1.3.25
   H2O + 1D-myo-Inositol 1-phosphate -> Myo-Inositol + Phosphate  (cytosol)
   Genes: WP_089709745.1 or WP_089713401.1

106. Phospholipase A (phosphatidylglycerol)
   H2O + 0.02 Phosphatidylglycerol (Ecoli) -> H+ + 0.36 Hexadecanoate (n-C16:0) + 0.07 Hexadecenoate (n-C16:1) + 0.5 Octadecenoate (n-C18:1) + 0.02 Tetradecanoate (n-C14:0) + 0.05 Tetradecenoate (n-C14:1) + 0.02 Acyl-glycerophosphoglycerol (E.coli)  (cytosol)
   Genes: WP_089711402.1

107. Lysophospholipase L (acyl-glycerophosphoglycerol)
   H2O + 0.02 Acyl-glycerophosphoglycerol (E.coli) -> Glycerophosphoglycerol + H+ + 0.36 Hexadecanoate (n-C16:0) + 0.07 Hexadecenoate (n-C16:1) + 0.5 Octadecenoate (n-C18:1) + 0.02 Tetradecanoate (n-C14:0) + 0.05 Tetradecenoate (n-C14:1)  (cytosol)

108. Undecaprenyl-diphosphatase
   H2O + Undecaprenyl diphosphate -> H+ + Phosphate + Undecaprenyl phosphate  (cytosol)
   Genes: WP_089712494.1

109. Undecaprenyl phosphate 4-amino-4-deoxy L-arabinose synthase
   Undecaprenyl phosphate + Uridine 5''-diphospho-{beta}-4-deoxy-4-amino-L-arabinose -> Undecaprenyl phosphate-4-amino-4-deoxy-L-arabinose + UDP  (cytosol)

110. Undecaprenyl-diphosphatase (periplasm)
   H2O + Undecaprenyl diphosphate -> H+ + Phosphate + Undecaprenyl phosphate  (extracellular space)
   Genes: WP_089712494.1

111. GDP-mannose mannosyl hydrolase
   GDP-D-mannose + H2O -> GDP + H+ + D-Mannose  (cytosol)

112. GDP-mannose phyrophosphatase, EC 3.6.1.21
   GDP-D-mannose + H2O -> GMP + 2 H+ + D-Mannose 1-phosphate  (cytosol)

113. Mannose-1-phosphate guanylyltransferase (GDP), EC 2.7.7.22
   GDP + H+ + D-Mannose 1-phosphate -> GDP-D-mannose + Phosphate  (cytosol)
   Genes: WP_089714616.1

Subsystem: Cell Envelope Biosynthesis